A KEGG organism pathway
Organism: Thalassovita mediterranea (Prokaryotes > Bacteria > Alphaproteobacteria > Thalassovita)
Derived from the reference map by orthology, which does not show that the pathway is active here.

Reaction sequence 1
1. UDP-glucose => UDP-glucuronate. UDP-glucose + H2O + 2 NAD+ <=> UDP-glucuronate + 2 NADH + 2 H+ (R00286, EC 1.1.1.22). Catalysed by UDPglucose 6-dehydrogenase: KUV46_05690.
2. UDP-glucuronate <=> UDP-D-galacturonate (R01385, EC 5.1.3.6). Catalysed by UDP-glucuronate 4-epimerase: KUV46_00480, KUV46_12095.

Further reactions
L-Gulonate <=> L-Gulono-1,4-lactone. L-Gulono-1,4-lactone + H2O <=> L-Gulonate (R02933, EC 3.1.1.17). Catalysed by gluconolactonase: KUV46_02715.
D-Glucuronolactone <=> D-Glucarate. D-Glucuronolactone + NAD+ + 2 H2O <=> D-Glucarate + NADH + H+ (R02957, EC 1.2.1.3). Catalysed by aldehyde dehydrogenase (NAD+): KUV46_03595.
2,5-Dioxopentanoate <=> 2-Oxoglutarate. 2,5-Dioxopentanoate + NADP+ + H2O <=> 2-Oxoglutarate + NADPH + H+ (R00264, EC 1.2.1.3). Catalysed by aldehyde dehydrogenase (NAD+): KUV46_03595.

Name of this pathway: Ascorbate and aldarate metabolism - Thalassovita mediterranea
KEGG pathway tmd00053
Class: Metabolism > Carbohydrate metabolism

Modules complete in this genome
UDP-GlcA/GalA biosynthesis, UDP-Glc => UDP-GlcA => UDP-GalA (M00999)
